A KEGG organism pathway
Organism: Streptococcus ferus (Prokaryotes > Bacteria > Bacilli > Streptococcus)
Genes are placed on KEGG's reference pathway by orthology. The organism may not use every step.

Reactions:
- 1-Acyl-sn-glycerol 3-phosphate => Phosphatidate. Phosphatidate + CoA <=> 1-Acyl-sn-glycerol 3-phosphate + Acyl-CoA (R02241, EC 2.3.1.51). Catalysed by 1-acyl-sn-glycerol-3-phosphate acyltransferase: plsC (NCTC12278_00572).
- Glycerol => sn-Glycerol 3-phosphate. ATP + Glycerol <=> ADP + sn-Glycerol 3-phosphate (R00847, EC 2.7.1.30). Catalysed by glycerol kinase: glpK (NCTC12278_00374).
- Acyl phosphate + sn-Glycerol 3-phosphate => 1-Acyl-sn-glycerol 3-phosphate. Acyl phosphate + sn-Glycerol 3-phosphate <=> 1-Acyl-sn-glycerol 3-phosphate + Orthophosphate (R12241, EC 2.3.1.275). Catalysed by acyl phosphate:glycerol-3-phosphate acyltransferase: plsY (NCTC12278_00826).
- 1,2-Diacyl-sn-glycerol => Phosphatidate. ATP + 1,2-Diacyl-sn-glycerol <=> ADP + Phosphatidate (R02240, EC 2.7.1.107). Catalysed by diacylglycerol kinase (ATP): dagK_2 (NCTC12278_00643).
- Diglucosyldiacylglycerol => Glycerophosphoglycoglycerolipid. Phosphatidylglycerol + Diglucosyldiacylglycerol <=> 1,2-Diacyl-sn-glycerol + Glycerophosphoglycoglycerolipid (R05081, EC 2.7.8.20). Catalysed by lipoteichoic acid synthase: ltaS1_1 (NCTC12278_01218).
- 1,2-Diacyl-sn-glycerol => 1,2-Diacyl-3-alpha-D-glucosyl-sn-glycerol. UDP-glucose + 1,2-Diacyl-sn-glycerol <=> UDP + 1,2-Diacyl-3-alpha-D-glucosyl-sn-glycerol (R10850, EC 2.4.1.337). Catalysed by 1,2-diacylglycerol 3-alpha-glucosyltransferase: mgtA (NCTC12278_01377).
- 1,2-Diacyl-3-alpha-D-glucosyl-sn-glycerol => alpha-Kojibiosyldiacylglycerol. UDP-glucose + 1,2-Diacyl-3-alpha-D-glucosyl-sn-glycerol <=> UDP + alpha-Kojibiosyldiacylglycerol (R05164, EC 2.4.1.208). Catalysed by 1,2-diacylglycerol-3-alpha-glucose alpha-1,2-glucosyltransferase: pimA (NCTC12278_01378).
- alpha-Kojibiosyldiacylglycerol => Glycerophosphoglycoglycerolipid. Phosphatidylglycerol + alpha-Kojibiosyldiacylglycerol <=> 1,2-Diacyl-sn-glycerol + Glycerophosphoglycoglycerolipid (R10849, EC 2.7.8.20). Catalysed by lipoteichoic acid synthase: ltaS1_1.
- Glycerone => Glycerone phosphate. Phosphoenolpyruvate + Glycerone <=> Pyruvate + Glycerone phosphate (R01012, EC 2.7.1.121). Catalysed by phosphoenolpyruvate---glycerone phosphotransferase subunit DhaK: dhaK (NCTC12278_01255); phosphoenolpyruvate---glycerone phosphotransferase subunit DhaL: dhaL (NCTC12278_01254); phosphoenolpyruvate---glycerone phosphotransferase subunit DhaM: dhaM (NCTC12278_01253).
- D-Glycerate => 2-Phospho-D-glycerate. D-Glycerate + ATP <=> 2-Phospho-D-glycerate + ADP (R08572, EC 2.7.1.165). Catalysed by glycerate 2-kinase: glxK (NCTC12278_01233).
- Acyl-[acyl-carrier protein] => Acyl phosphate. Acyl-[acyl-carrier protein] + Orthophosphate <=> Acyl phosphate + Acyl-carrier protein (R12240, EC 2.3.1.274). Catalysed by phosphate acyltransferase: plsX (NCTC12278_00042).

This pathway is Glycerolipid metabolism - Streptococcus ferus.
KEGG pathway sfer00561
Class: Metabolism > Lipid metabolism
